phosphatidate metabolism, as a signaling molecule

Organism: Solanum lycopersicum
Source: TomatoCyc table of 20230103 (computationally predicted pathway/genome database)

Reaction steps:
1. a 1,2-diacyl-sn-glycerol 3-diphosphate + H2O => a phosphatidate + phosphate + H+ (EC 3.6.1.75; RXN-11277)
   enzyme: diacylglycerol pyrophosphate phosphatase, encoded by Solyc04g025400.3, Solyc05g008800.4, Solyc05g008820.4
   follows step 5
2. a 1-phosphatidyl-1D-myo-inositol 4,5-bisphosphate + H2O => a 1,2-diacyl-sn-glycerol + D-myo-inositol (1,4,5)-trisphosphate + H+ (EC 3.1.4.11; 3.1.4.11-RXN)
   enzyme: 1-phosphatidylinositol-4,5-bisphosphate phosphodiesterase, encoded by Solyc03g096070.3, Solyc05g052760.4, Solyc06g007120.3, Solyc06g051620.3, Solyc06g082000.4, Solyc10g076710.3
3. ATP + a 1,2-diacyl-sn-glycerol => H+ + a phosphatidate + ADP (EC 2.7.1.107; DIACYLGLYKIN-RXN)
   enzyme: diacylglycerol kinase, encoded by Solyc01g095010.4, Solyc03g115370.3, Solyc05g056420.4, Solyc06g009270.3, Solyc07g006580.3, Solyc07g054830.4, Solyc09g011260.2, Solyc09g011270.5, Solyc10g008640.3, Solyc12g005380.3, Solyc12g010530.3, Solyc12g039180.2
4. a phosphatidylcholine + H2O => a phosphatidate + choline + H+ (EC 3.1.4.4; PHOSCHOL-RXN)
   enzyme: phosphatidylcholine cholineesterase, encoded by Solyc01g065720.4, Solyc01g091910.4, Solyc01g100020.4, Solyc01g103900.3, Solyc01g103910.1, Solyc02g061850.4, Solyc02g083340.4, Solyc03g116620.3, Solyc03g121470.5, Solyc04g051140.3, Solyc04g082000.4, Solyc06g068090.3, Solyc08g045740.3, Solyc08g066790.4, Solyc08g066800.4, Solyc08g068580.5, Solyc08g080130.3, Solyc10g024370.3, Solyc12g011170.3
5. a phosphatidate + ATP <=> a 1,2-diacyl-sn-glycerol 3-diphosphate + ADP (EC 2.7.4; RXN-13336)
   no enzyme is linked to this step in the database
   follows step 1, 3

Genes (40): Solyc04g025400, Solyc05g008800, Solyc05g008820, PLC7, Solyc05g052760, Solyc06g007120, Solyc06g051620, Solyc06g082000, Solyc10g076710, Solyc01g095010, Solyc03g115370, Solyc05g056420, Solyc06g009270, Solyc07g006580, DGK1, Solyc09g011260, Solyc09g011270, Solyc10g008640, Solyc12g005380, Solyc12g010530, Solyc12g039180, Solyc01g065720, Solyc01g091910, Solyc01g100020, Solyc01g103900, Solyc01g103910, Solyc02g061850, Solyc02g083340, Solyc03g116620, Solyc03g121470, Solyc04g051140, Solyc04g082000, PLDa1, Solyc08g045740, PLDa2, TPLD, Solyc08g068580, PLDb1, Solyc10g024370, Solyc12g011170

Identifier: PWY-7039
Synonyms: PA metabolism
Pathway class: Phospholipid Biosynthesis
Evidence in the reference record: computational

Summary (from the reference record of this pathway):
Phosphatidate (PA) is an intermediate in structural lipid biosynthesis (see phospholipid biosynthesis II and triacylglycerol biosynthesis). PA has also emerged as an important second messenger in plants as it was known for animals. In plants, PA is rapidly and transiently generated in response to a number of biotic (pathogens) and abiotic (such as cold and salt stress) stimulates (reviewed in [PMID 16023886]). Using a so-called differential labeling method, it was shown that there are two pathways, the phospholipase C and diacylglycerol kinase pathway (PLC pathway), and the phospholipase D pathway (PLD pathway), that generate PA as a signaling molecule in response to environmental signals (reviewed in [PMID 19394438]). In the PLC pathway, phosphatidylinositol-4,5-bisphosphate, derived from phosphatidylinositol, is converted to diacylglycerol which is rapidly phosphorylated to PA. In the PLD pathway, PA is directly formed from structural lipid phosphatidylcholine. The two pathways are differentially activated in response to different stimulates [PMID 16023886]. Once formed, PA can be further converted to diacylglycerol pyrophosphate (DGPP) by PA kinase (reviewed in [PMID 16469533]). This is a possible mechanism in PA attenuation. Interestingly, mammals do not seem to have PA kinase activity.
